A KEGG organism pathway
Organism: Pseudoxanthomonas koreensis (Prokaryotes > Bacteria > other Gammaproteobacteria > Pseudoxanthomonas)
Projected from a reference pathway through KEGG orthologs, so not all of it need apply to this organism.
Only part of this genome's gene assignments is listed here.

Reactions:
Palmitoyl-CoA => Hexadecanoic acid. Palmitoyl-CoA + H2O <=> CoA + Hexadecanoic acid (R01274, EC 3.1.2.20). Catalysed by acyl-CoA thioesterase II: tesB (ACEJ41_09065).

The pathway described above: Biosynthesis of unsaturated fatty acids - Pseudoxanthomonas koreensis
KEGG pathway pkq01040
Class: Metabolism > Lipid metabolism
